Organism: Desulfarculus baarsii DSM 2075. Proteins placed by automatic annotation (unreviewed entries).

Member: lipid IVA 3-deoxy-D-manno-octulosonic acid transferase (EC 2.4.99.12). Genes: Deba_2095 (E1QIE3), Deba_3129 (E1QLP7)
  lipid IVA (E. coli) + CMP-3-deoxy-beta-D-manno-octulosonate = alpha-Kdo-(2->6)-lipid IVA (E. coli) + CMP + H(+) [RHEA:28066]

Pathway: LPS core biosynthesis (bacterial outer membrane biogenesis) in Desulfarculus baarsii DSM 2075.
